Organism: Sesamum indicum
Source: PlantRegMap
Method: promoter scan with the factor's binding motif, no further support

Genes with the motif in their promoter (220):
LOC105155192, LOC105155684, LOC105155895, LOC105155903, LOC105155952, LOC105155960, LOC105156196, LOC105156224, LOC105156405, LOC105156433, LOC105156669, LOC105156974, LOC105156994, LOC105157036, LOC105157090, LOC105157259, LOC105157260, LOC105157453, LOC105157461, LOC105158014, LOC105158215, LOC105158293, LOC105158443, LOC105158551, LOC105158572,
LOC105158908, LOC105159336, LOC105159539, LOC105159783, LOC105159800, LOC105160040, LOC105160092, LOC105160404, LOC105160506, LOC105160512, LOC105160647, LOC105160709, LOC105160782, LOC105160797, LOC105160800, LOC105160847, LOC105160885, LOC105161026, LOC105161248, LOC105161272, LOC105161461, LOC105161982, LOC105162052, LOC105162068, LOC105162069,
LOC105162092, LOC105162131, LOC105162172, LOC105162217, LOC105162574, LOC105162674, LOC105162676, LOC105162686, LOC105162693, LOC105162728, LOC105162888, LOC105162964, LOC105162985, LOC105163134, LOC105163213, LOC105163233, LOC105163362, LOC105163862, LOC105163886, LOC105163952, LOC105164068, LOC105164139, LOC105164153, LOC105164407, LOC105164425,
LOC105164581, LOC105164593, LOC105164712, LOC105164833, LOC105164857, LOC105164971, LOC105165015, LOC105165191, LOC105165218, LOC105165271, LOC105165715, LOC105166139, LOC105166265, LOC105166293, LOC105166332, LOC105166492, LOC105166502, LOC105166508, LOC105166927, LOC105167005, LOC105167080, LOC105167269, LOC105167316, LOC105167330, LOC105167448,
LOC105167564, LOC105167626, LOC105167678, LOC105167800, LOC105167923, LOC105167976, LOC105168116, LOC105168166, LOC105168323, LOC105168641, LOC105168684, LOC105168742, LOC105168780, LOC105168913, LOC105169026, LOC105169172, LOC105169189, LOC105169308, LOC105169522, LOC105169628, LOC105169644, LOC105169677, LOC105169706, LOC105169831, LOC105170057,
LOC105170252, LOC105170303, LOC105170548, LOC105170598, LOC105170649, LOC105170697, LOC105170776, LOC105170865, LOC105171003, LOC105171069, LOC105171333, LOC105171334, LOC105171346, LOC105171382, LOC105171484, LOC105171684, LOC105171822, LOC105172020, LOC105172311, LOC105172440, LOC105172575, LOC105172609, LOC105172712, LOC105172819, LOC105172842,
LOC105172865, LOC105172892, LOC105172950, LOC105173342, LOC105173512, LOC105173582, LOC105173719, LOC105173893, LOC105173917, LOC105174172, LOC105174218, LOC105174264, LOC105174404, LOC105174489, LOC105174554, LOC105174656, LOC105174684, LOC105175325, LOC105175394, LOC105175407, LOC105175483, LOC105175494, LOC105175549, LOC105175633, LOC105175732,
LOC105175847, LOC105175850, LOC105176052, LOC105176421, LOC105176469, LOC105176518, LOC105176611, LOC105176665, LOC105176712, LOC105176933, LOC105176956, LOC105176981, LOC105177002, LOC105177023, LOC105177123, LOC105177237, LOC105177269, LOC105177317, LOC105177434, LOC105177441, LOC105177552, LOC105177730, LOC105177826, LOC105178089, LOC105178123,
LOC105178312, LOC105178620, LOC105178927, LOC105179002, LOC105179139, LOC105179389, LOC105179602, LOC105179687, LOC105179859, LOC105179997, LOC105180049, LOC105180076, LOC105180128, LOC105180250, TRNAG-GCC, TRNAL-UAG, TRNAN-GUU, TRNAP-UGG, TRNAS-GCU, TRNAV-CAC

Regulon: LOC105173057 targets
Product: NAC domain-containing protein 43
